Staphylococcus aureus subsp. aureus EDCC5458
============================================

Carbohydrate-active enzymes of this genome, by CAZy family (locus or protein name [GenBank protein]).
Taxonomy ID: 46170
Lineage: cellular organisms; Bacteria; Bacillati; Bacillota; Bacilli; Caryophanales; Staphylococcaceae; Staphylococcus; Staphylococcus aureus
Glycoside Hydrolases (GH) in 16 proteins; GlycosylTransferases (GT) in 22 proteins; Polysaccharide Lyases (PL) in 1 proteins; Carbohydrate Esterases (CE) in 2 proteins; Carbohydrate-Binding Modules (CBM) in 6 proteins

GH1
  CFN12_12005 (LacG) [ATW78240.1]
  CFN12_01120 [ATW76238.1]
GH13
  CFN12_02170 (TreC) [ATW76438.1]
  CFN12_08150 [ATW77560.1]
GH32
  CFN12_11135 [ATW78087.1]
GH73
  CFN12_12620 [ATW78859.1]
  CFN12_09530 [ATW77824.1]
  CFN12_04935 [ATW76945.1]
  CFN12_05630 [ATW77080.1]
  CFN12_14540 [ATW78713.1]
  CFN12_07815 [ATW77495.1]
GH170
  CFN12_00745 [ATW78791.1]
GHnc
  CFN12_10755 [ATW78017.1]
  CFN12_11465 [ATW78144.1]
  CFN12_14105 [ATW78630.1]
  CFN12_07710 [ATW77476.1]
GT2
  CFN12_14075 [ATW78625.1]
  CFN12_14650 (PgaC) [ATW78735.1]
  CFN12_03550 [ATW76679.1]
  CFN12_03215 [ATW76614.1]
  CFN12_01075 [ATW76230.1]
GT4
  CFN12_00430 [ATW76112.1]
  CFN12_00580 [ATW76140.1]
  CFN12_02770 [ATW76534.1]
  CFN12_00595 [ATW76143.1]
  CFN12_07465 (BshA) [ATW77429.1]
  CFN12_02775 [ATW76535.1]
  CFN12_04840 [ATW76926.1]
  CFN12_14560 (GtfA) [ATW78717.1]
GT8
  CFN12_14555 (GtfB) [ATW78716.1]
GT26
  CFN12_03195 [ATW76610.1]
GT28
  CFN12_04725 [ATW76906.1]
  CFN12_07255 [ATW77389.1]
GT51
  CFN12_07425 [ATW77421.1]
  CFN12_09280 [ATW77776.1]
  CFN12_10290 [ATW77927.1]
GT119
  CFN12_05250 [ATW77007.1]
  CFN12_11395 [ATW78131.1]
PL8
  CFN12_12075 [ATW78253.1]
CE4
  CFN12_14660 (IcaB) [ATW78737.1]
CE9
  CFN12_03535 (NagA) [ATW76676.1]
CBM50
  CFN12_07595 [ATW77453.1]
  CFN12_03850 [ATW76737.1]
  CFN12_06300 [ATW77205.1]
  CFN12_00320 [ATW76091.1]
CBM50+CBM50
  CFN12_03345 [ATW76640.1]
CBM50+CBM50+CBM50
  CFN12_02115 [ATW76428.1]